MapMan bin: Protein modification > phosphorylation > CMGC protein kinase superfamily > CK-II protein kinase heterodimer
Species: Oropetium thomaeum
Database: MapMan bin assignment (PLAZA 5.0)
Identifier: 18.4.3.9
Parent bin: Protein modification > phosphorylation > CMGC protein kinase superfamily
Child terms with annotated genes: Protein modification > phosphorylation > CMGC protein kinase superfamily > CK-II protein kinase heterodimer > catalytic subunit alpha (3); Protein modification > phosphorylation > CMGC protein kinase superfamily > CK-II protein kinase heterodimer > regulatory subunit beta (3)

Protein modification > phosphorylation > CMGC protein kinase superfamily > CK-II protein kinase heterodimer > catalytic subunit alpha (3):
Ot_Chr7_gn37869, Ot_Chr4_g07648, Ot_Chr4_g07655

Protein modification > phosphorylation > CMGC protein kinase superfamily > CK-II protein kinase heterodimer > regulatory subunit beta (3):
Ot_Chr7_g13379, Ot_Chr6_g12257, Ot_Chr1_g20070
